Pathway: Biosynthesis of unsaturated fatty acids - Nocardioides coralli
KEGG pathway ncq01040
Organism: Nocardioides coralli (Prokaryotes > Bacteria > Actinomycetota > Nocardioides)
Derived from the reference map by orthology, which does not show that the pathway is active here.
Class: Metabolism > Lipid metabolism

Reactions
(6Z,9Z,12Z,15Z,18Z,21Z)-Tetracosahexaenoyl-CoA => (2E,6Z,9Z,12Z,15Z,18Z,21Z)-Tetracosaheptaenoyl-CoA. (6Z,9Z,12Z,15Z,18Z,21Z)-Tetracosahexaenoyl-CoA + Oxygen <=> (2E,6Z,9Z,12Z,15Z,18Z,21Z)-Tetracosaheptaenoyl-CoA + Hydrogen peroxide (R07934, EC 1.3.3.6). Catalysed by acyl-CoA oxidase: K6T13_01435.
(6Z,9Z,12Z,15Z,18Z)-Tetracosapentaenoyl-CoA => (2E,6Z,9Z,12Z,15Z,18Z)-Tetracosahexaenoyl-CoA. (6Z,9Z,12Z,15Z,18Z)-Tetracosapentaenoyl-CoA + Oxygen <=> (2E,6Z,9Z,12Z,15Z,18Z)-Tetracosahexaenoyl-CoA + Hydrogen peroxide (R07950, EC 1.3.3.6). Catalysed by acyl-CoA oxidase: K6T13_01435.
Palmitoyl-CoA => Hexadecanoic acid. Palmitoyl-CoA + H2O <=> CoA + Hexadecanoic acid (R01274, EC 3.1.2.20). Catalysed by acyl-CoA thioesterase II: K6T13_08280.
Links Stearoyl-CoA and Oleoyl-CoA. Stearoyl-CoA + NADPH + H+ + Oxygen <=> Oleoyl-CoA + NADP+ + 2 H2O (R12048, EC 1.14.19.-). Catalysed by NADPH-dependent stearoyl-CoA 9-desaturase: K6T13_03570, K6T13_16265; stearoyl-CoA 9-desaturase NADPH oxidoreductase: K6T13_03565, K6T13_16270.
